Organism: Ananas comosus
Source: MapMan bin assignment (PLAZA 5.0)

Transacting siRNA pathway (6):
- Aco011099
- Aco008189
- LOC109724522 (probable RNA-dependent RNA polymerase SHL2)
- Aco016898
- LOC109717497 (probable RNA-dependent RNA polymerase SHL2)
- Aco002186

MiRNA pathway (17):
Aco000497, Aco001283, Aco004236, Aco008281, Aco009780, Aco012189, Aco012726, Aco016650, Aco017738, Aco024390, Aco026596, LOC109707422, LOC109715657, LOC109719815, LOC109722255, LOC109728383, LOC109728956

MiRNA/siRNA methyltransferase (3):
Aco024754, Aco025526, LOC109724964

MapMan bin: RNA processing > mRNA silencing
Identifier: 16.9
Parent bin: RNA processing
Child terms with annotated genes: RNA processing > mRNA silencing > transacting siRNA pathway (6); RNA processing > mRNA silencing > miRNA pathway (17); RNA processing > mRNA silencing > miRNA/siRNA methyltransferase (HEN1) (3)
